Organism: Bacteroides clarus YIT 12056
Category: Metabolite Pathway / Metabolic
Propagated by homology from SMP0002094

Description
Thioredoxins are a class of proteins that are used in redox reactions, and are found in all living organisms. In humans, they respond to reactive oxygen species, while in plants they are important for growth, photosynthesis, flowering and seed formation. In E. coli, thioredoxins catalyze a number of redox reactions, and are important in stress response, as well as other functions. In this pathway, oxidized thioredoxin is reduced by thioredoxin reductase, in order to form reduced thioredoxin. This reaction also uses NADPH as a cofactor. Reduced thioredoxin then, as part of a redox reaction, acts as the oxidizing agent and converts an oxidized electron acceptor into a reduced electron acceptor. This then produces oxidized thioredoxin, which can be further reduced and reused in other redox reactions.

Reactions among these elements
1. reduced thioredoxin + oxidized electron acceptor => oxidized thioredoxin  + reduced electron acceptor
2. oxidized thioredoxin  + NADPH + Hydrogen Ion => reduced thioredoxin + NADP; catalyst: thioredoxin reductase

Proteins
Thioredoxin reductase

Genes in the diagram
HMPREF9445_02425

Compounds and other labels in the diagram
Hydrogen Ion; NADP; NADPH; oxidized electron acceptor; oxidized thioredoxin ; reduced electron acceptor; reduced thioredoxin

Pathway: Thioredoxin Pathway (SMP0355509)